L-methionine biosynthesis via de novo pathway in Cyanidioschyzon merolae strain 10D

Class: Amino-acid biosynthesis. Proteins placed by automatic annotation (unreviewed entries).

Sub-pathway: L-homoserine from L-aspartate
Step 1 of 3: aspartate kinase (EC 2.7.2.4); homoserine dehydrogenase (EC 1.1.1.3). Genes: CYME_CMN129C (M1UTU2)
  L-aspartate + ATP = 4-phospho-L-aspartate + ADP [RHEA:23776]
  L-homoserine + NADP(+) = L-aspartate 4-semialdehyde + NADPH + H(+) [RHEA:15761]
Step 2 of 3: aspartate-semialdehyde dehydrogenase (EC 1.2.1.11). Genes: CYME_CMG123C (M1V4S5)
  L-aspartate 4-semialdehyde + phosphate + NADP(+) = 4-phospho-L-aspartate + NADPH + H(+) [RHEA:24284]

Not placed at a step:
Other members. Genes: CYME_CMJ234C (M1URV7), CYME_CMJ016C (M1VCB7)
